Organism: Bacteroides intestinalis
Category: Metabolite Pathway / Metabolic
Propagated by homology from SMP0000847

Reactions among these elements:
1. 3-Phosphoglyceric acid + Adenosine triphosphate <=> Glyceric acid + Adenosine diphosphate; enzyme: Glycerate kinase
2. 3-Phosphoglyceric acid + Adenosine diphosphate <=> Adenosine triphosphate + Glyceric acid; enzyme: Glycerate kinase, glycerate kinase, Glycerate Kinase

Proteins:
Transporter; Histidine kinase; 6-phosphogluconate dehydrogenase, decarboxylating; Glycerate kinase; Dihydroorotase; D-lactate dehydrogenase; Pyruvate dehydrogenase

Genes in the diagram:
DXD57_01240

Compounds and other labels in the diagram:
(S)-(+)-allantoin; (S)-Ureidoglycolic acid; 3-Phosphoglyceric acid; Acetyl-CoA; Adenosine diphosphate; Adenosine triphosphate; Allantoic acid; Allantoin; Ammonium; an oxidized electron-transfer flavoprotein ; Carbon dioxide; Coenzyme A; Glyceric acid; Glycolic acid; Glyoxylic acid; Hydrogen Ion; L-Malic acid; NAD; NADH; Protein; Reduced acceptor; S-ureidoglycine; Tartronate semialdehyde; Water

Summary:
Glycolic acid is introduced into the cytoplasm through either a glycolate / lactate:H+ symporter or a acetate / glycolate transporter. Once inside, glycolic acid reacts with an oxidized electron-transfer flavoprotein through a glycolate oxidase resulting in a reduced acceptor and glyoxylic acid. Glyoxylic acid can also be obtained from the introduction of glyoxylic acid. It can also be obtained from the metabolism of (S)-allantoin. S-allantoin is introduced into the cytoplasm through a purine and pyrimidine transporter(allantoin specific). Once inside, the compound reacts with water through a allantoinase resulting in hydrogen ion and allantoic acid. Allantoic acid then reacts with water and hydrogen ion through a allantoate amidohydrolase resulting in a carbon dioxide, ammonium and S-ureidoglycine. The latter compound reacts with water through a S-ureidoglycine aminohydrolase resulting in ammonium and S-ureidoglycolic acid which in turn reacts with a Ureidoglycolate lyase resulting in urea and glyoxylic acid. Glyoxylic acid can either be metabolized into L-malic acid by a reaction with acetyl-CoA and Water through a malate synthase G which also releases hydrogen ion and Coenzyme A. L-malic acid is then incorporated into the TCA cycle. Glyoxylic acid can also be metabolized by glyoxylate carboligase, releasing a carbon dioxide and tartronate semialdehyde. The latter compound is then reduced by an NADH driven tartronate semialdehyde reductase 2 resulting in glyceric acid. Glyceric acid is phosphorylated by a glycerate kinase 2 resulting in a 3-phosphoglyceric acid. This compound is then integrated into various other pathways: cysteine biosynthesis, serine biosynthesis and glycolysis and pyruvate dehydrogenase.

Pathway: Glycolate and Glyoxylate Degradation (SMP0411617)